Organism: Cenchrus purpureus
Source: MapMan bin assignment (PLAZA 5.0)

Genes assigned to this bin (1):
- GWHGAORA015280

MapMan bin: Protein biosynthesis > organelle machinery > mitochondrial ribosome > large ribosomal subunit proteome > component mtRPL16
Identifier: 17.7.1.1.15
Parent bin: Protein biosynthesis > organelle machinery > mitochondrial ribosome > large ribosomal subunit proteome
